# Cell wall organisation > lignin > monolignol biosynthesis > caffeic acid O-methyltransferase (COMT)

Organism: Oryza brachyantha
Source: MapMan bin assignment (PLAZA 5.0)

Genes assigned to this bin (1):
- LOC102717362 (flavone 3'-O-methyltransferase 1)

Identifier: 21.6.1.7
Parent bin: Cell wall organisation > lignin > monolignol biosynthesis
